UDP-alpha-D-glucuronate biosynthesis in Nesospiza acunhae

Class: Nucleotide-sugar biosynthesis. Proteins placed by automatic annotation (unreviewed entries).

Sub-pathway: UDP-alpha-D-glucuronate from UDP-alpha-D-glucose
Step 1 of 1: UDP-glucose 6-dehydrogenase (EC 1.1.1.22). Genes: Ugdh (NESACU_R02209, A0A7K7RDP7)
  UDP-alpha-D-glucose + 2 NAD(+) + H2O = UDP-alpha-D-glucuronate + 2 NADH + 3 H(+) [RHEA:23596]
